Organism: Chlamydomonas reinhardtii
Source: MapMan bin assignment (MapMan 3, JGI v5.5)

Receptor like cytoplasmatic IX (1):
CHLRE_10g433900v5

MapMan bin: protein > degradation > ubiquitin > E3 > HECT;protein > postranslational modification > kinase
Parent bin: protein > degradation > ubiquitin > E3 > HECT;protein > postranslational modification
Child terms with annotated genes: protein > degradation > ubiquitin > E3 > HECT;protein > postranslational modification > kinase > receptor like cytoplasmatic kinase IX (1)
